glycolysis IV (plant cytosol)

Organism: Oryza punctata
Source: OpunctataCyc enzyme list, placed on PMN pathways by enzyme name (computationally predicted pathway/genome database)

Identifier: PWY-1042
Synonyms: glycolysis 4
Pathway class: Glycolysis
Part of: superpathway of cytosolic glycolysis (plants), pyruvate dehydrogenase and TCA cycle
Linked pathways: β-D-fructofuranose 6-phosphate -> sucrose degradation III (sucrose invertase)
Evidence in the reference record: computational

Summary (from the reference record of this pathway):
General Background Glycolysis, which was first studied as a pathway for the utilization of glucose, is one of the components of central metabolism, the other two being the pentose phosphate pathway and the TCA cycle II (plants and fungi). As such, its functioning is essential under all conditions of growth because it produces six (β-D-glucose 6-phosphate, β-D-fructofuranose 6-phosphate, glycerone phosphate, 3-phospho-D-glycerate, phosphoenolpyruvate, and pyruvate) of the 13 precursor metabolites that are the starting materials for the biosynthesis of building blocks for macromolecules and other needed small molecules. Glycolysis can be found, if at least in part, in all organisms. Glycolysis has evolved as a catabolic anaerobic pathway that fulfills two essential functions: i) it oxidizes hexoses to generate ATP, reductants and pyruvate, and ii) it is an amphibolic pathway (pathway that involves both catabolism and anabolism) because it can reversibly produce hexoses from various low-molecular weight molecules. Because various degradation pathways feed into glycolysis at many different points, glycolysis or portions of it run in the forward or reverse direction, depending on the carbon source being utilized, in order to satisfy the cell's need for precursor metabolites. This switching of direction is possible because all but two of the enzymatic reactions comprising glycolysis are reversible, and the conversions catalyzed by the two exceptions are rendered functionally reversible by other enzymes (fructose-1,6-bisphosphatase I and phosphoenolpyruvate synthetase) that catalyze different irreversible reactions flowing in the opposite direction. About This Pathway In plants, glycolysis is the predominant pathway fueling respiration (see TCA cycle I (prokaryotic)) because, unlike animal mitochondria, plant mitochondria rarely respire fatty acids. In plants, this pathway occurs in two different subcellular locations: the cytosol and plastids, which are the sites of sucrose degradation III (sucrose invertase) and starch degradation I, respectively. Whereas the plastidic glycolysis pathway (see glycolysis I (from glucose 6-phosphate)) is identical to the conventional microbial glycolysis, the cytosolic pathway (i.e. this pathway) is slightly modified. These pathways can interact with one another though the action of highly selective transporters present in the inner plastid envelope. In chloroplasts in the dark, as well as in plastids of non-photosynthetic tissues, the primary function of glycolysis I (from glucose 6-phosphate) is the degradation of starch to generate carbon skeletons, reductants and ATP for anabolic pathways such as that of fatty acid biosynthesis initiation I via pyruvate decarboxylation to acetyl CoA. In the cytosol, the same products are generated from the degradation of sucrose. In the cytosol, there are two alternative reactions to the plastidic pathway: EC 2.7.1.90 and EC 1.2.1.9. The former represents an alternative to EC 2.7.1.11; this reaction utilizes diphosphate rather than ATP to convert β-D-fructofuranose 6-phosphate to β-D-fructofuranose 1,6-bisphosphate. The plant cytosol lacks soluble inorganic alkaline pyrophosphatases (PPiases) and, consequently, contains higher concentrations of diphosphate (up to 0.3 mM ). It has been proposed that the utilization of pyrophosphate rather than that of ATP in glycolysis is favored under nutritional Pi deprivation or oxygen deficiency [PMID 15012287]. The latter reaction, EC 1.2.1.9, provides a bypass between D-glyceraldehyde 3-phosphate and 3-phospho-D-glycerate, which allows for their conversion without phosphorylation by a non-phosphorylating glyceraldehyde 3-P dehydrogenase [PMID 15012287, 16927206]. This reaction produces NADPH but not ATP.

Steps:
1. ATP + β-D-fructofuranose 6-phosphate => H+ + ADP + β-D-fructofuranose 1,6-bisphosphate (EC 2.7.1.11; 6PFRUCTPHOS-RXN)
   enzyme: 6-phosphofructokinase, encoded by OPUNC08G14010, OPUNC09G08860, OPUNC09G12560, OPUNC10G08160, OPUNC10G08180, OPUNC04G13490, OPUNC05G05620, OPUNC05G20830, OPUNC01G05700, OPUNC06G03250, OPUNC01G15140
2. β-D-fructofuranose 6-phosphate + diphosphate => H+ + phosphate + β-D-fructofuranose 1,6-bisphosphate (EC 2.7.1.90; 2.7.1.90-RXN)
   enzyme: diphosphate:fructose-6-phosphate 1-phosphotransferase, encoded by OPUNC08G10710, OPUNC09G03910, OPUNC02G27620, OPUNC06G08900, OPUNC06G12360
3. β-D-fructofuranose 1,6-bisphosphate <=> glycerone phosphate + D-glyceraldehyde 3-phosphate (EC 4.1.2.13; F16ALDOLASE-RXN)
   enzyme: fructose-bisphosphate aldolase, encoded by OPUNC01G39840, OPUNC10G02930, OPUNC11G04120, OPUNC12G04300, OPUNC01G01010, OPUNC05G13940, OPUNC05G13960, OPUNC06G18830, OPUNC08G01400
   follows step 1
4. glycerone phosphate <=> D-glyceraldehyde 3-phosphate (EC 5.3.1.1; TRIOSEPISOMERIZATION-RXN)
   enzyme: triose-phosphate isomerase, encoded by OPUNC09G16060, OPUNC01G02740
5. D-glyceraldehyde 3-phosphate + phosphate + NAD+ <=> H+ + 3-phospho-D-glyceroyl phosphate + NADH (EC 1.2.1.12; GAPOXNPHOSPHN-RXN)
   enzyme: glyceraldehyde-3-phosphate dehydrogenase, encoded by OPUNC02G04630, OPUNC02G21010, OPUNC03G02130, OPUNC04G12750, OPUNC04G14480, OPUNC06G21780, OPUNC08G01580
   follows step 3
6. 3-phospho-D-glyceroyl phosphate + ADP <=> 3-phospho-D-glycerate + ATP (EC 2.7.2.3; PHOSGLYPHOS-RXN)
   enzyme: phosphoglycerate kinase, encoded by OPUNC01G33070, OPUNC02G04460, OPUNC10G09790, OPUNC05G19170, OPUNC06G21900
7. D-glyceraldehyde 3-phosphate + NADP+ + H2O => 2 H+ + 3-phospho-D-glycerate + NADPH (EC 1.2.1.9; 1.2.1.9-RXN)
   enzyme: NADP-dependent glyceraldehyde-3-phosphate dehydrogenase, encoded by OPUNC08G14150
   follows step 4
8. 3-phospho-D-glycerate <=> 2-phospho-D-glycerate (EC 5.4.2.12; 3PGAREARR-RXN)
   enzyme: 2,3-bisphosphoglycerate-independent phosphoglycerate mutase, encoded by OPUNC01G34090, OPUNC02G32180, OPUNC03G15610, OPUNC12G13170, OPUNC05G18290
   follows step 6
9. 2-phospho-D-glycerate <=> phosphoenolpyruvate + H2O (EC 4.2.1.11; 2PGADEHYDRAT-RXN)
   enzyme: enolase, encoded by OPUNC09G06940, OPUNC10G03000, OPUNC03G10200, OPUNC03G11300, OPUNC06G02190
10. H+ + phosphoenolpyruvate + ADP => pyruvate + ATP (EC 2.7.1.40; PEPDEPHOS-RXN)
   enzyme: pyruvate kinase, encoded by OPUNC10G17610, OPUNC11G02730, OPUNC11G06740, OPUNC12G02650, OPUNC03G15290, OPUNC03G15300, OPUNC03G26610, OPUNC04G27200, OPUNC01G11040, OPUNC07G04970, OPUNC01G25230

Genes (53): PFK, OPUNC09G08860, OPUNC09G12560, OPUNC10G08160, OPUNC10G08180, OPUNC06G03250, PFP-ALPHA, OPUNC06G08900, OPUNC01G39840, OPUNC10G02930, OPUNC11G04120, OPUNC12G04300, OPUNC01G01010, OPUNC05G13940, OPUNC05G13960, OPUNC06G18830, OPUNC08G01400, OPUNC09G16060, OPUNC01G02740, OPUNC02G04630, OPUNC02G21010, OPUNC03G02130, OPUNC04G12750, OPUNC04G14480, OPUNC06G21780, OPUNC08G01580, OPUNC01G33070, OPUNC02G04460, OPUNC10G09790, OPUNC05G19170, OPUNC06G21900, OPUNC08G14150, OPUNC01G34090, OPUNC02G32180, OPUNC03G15610, OPUNC12G13170, OPUNC05G18290, OPUNC09G06940, OPUNC10G03000, OPUNC03G10200, OPUNC03G11300, OPUNC06G02190, OPUNC10G17610, OPUNC11G02730, OPUNC11G06740, OPUNC12G02650, OPUNC03G15290, OPUNC03G15300, OPUNC03G26610, OPUNC04G27200, OPUNC01G11040, OPUNC07G04970, OPUNC01G25230
